Pathway: Quorum sensing - Candidatus Profftia tarda
KEGG pathway ptf02024
Organism: Candidatus Profftia tarda (Prokaryotes > Bacteria > Enterobacteria > Profftia)
Genes are placed on KEGG's reference pathway by orthology. The organism may not use every step.
Only part of this genome's gene assignments is listed here.
Class: Cellular Processes > Cellular community - prokaryotes

Quorum sensing (QS) is a regulatory system that allows bacteria to share information about cell density and adjust gene expression accordingly. All QS bacteria produce and release chemical signal molecules called autoinducers (AIs) that increase in concentration as a function of cell density. The most commonly studied AIs belong to one of the following three categories: acylated homoserine lactones, also referred to as AI-1, used by Gram-negative bacteria; peptide signals, used by Gram-positive bacteria; and AI-2, used by both Gram-negative and Gram-positive bacteria. QS can be divided into at least 4 steps: production of AIs by the bacterial cell; release of AIs, either actively or passively, into the surrounding environment; recognition of AIs by specific receptors; and leading to changes in gene regulation once they exceed a threshold concentration. The processes controlled by QS include virulence, competence, conjugation, antibiotic production, motility, sporulation, and biofilm formation.

Genes
aroH (PROFFT_A_00280): 3-deoxy-7-phosphoheptulonate synthase [K01626; EC 2.5.1.54]
trpE (PROFFT_A_02370): anthranilate synthase component I [K01657; EC 4.1.3.27]
trpG (PROFFT_A_02380): anthranilate synthase component II [K01658; EC 4.1.3.27]
secA (PROFFT_A_01820): preprotein translocase subunit SecA [K03070; EC 7.4.2.8]
secB (PROFFT_A_03550): preprotein translocase subunit SecB [K03071]
secE (PROFFT_A_00890): preprotein translocase subunit SecE [K03073]
secY (PROFFT_A_04520): preprotein translocase subunit SecY [K03076]
ffh (PROFFT_A_00540): signal recognition particle subunit SRP54 [K03106; EC 3.6.5.4]
ftsY (PROFFT_A_00100): fused signal recognition particle receptor [K03110]
yajC (PROFFT_A_06780): preprotein translocase subunit YajC [K03210]
yidC (PROFFT_A_02290): YidC/Oxa1 family membrane protein insertase [K03217]
hfq (PROFFT_A_05920): host factor-I protein [K03666]
oppF (PROFFT_A_04130): oligopeptide transport system ATP-binding protein [K10823]
mppA (PROFFT_A_05700): oligopeptide transport system substrate-binding protein [K15580]
oppB (PROFFT_A_04160): oligopeptide transport system permease protein [K15581]
oppC (PROFFT_A_04150): oligopeptide transport system permease protein [K15582]
oppD (PROFFT_A_04140): oligopeptide transport system ATP-binding protein [K15583]
